Organism: Trifolium pratense
Source: MapMan bin assignment (PLAZA 5.0)

Genes assigned to this bin (1):
- TPR.G33207

MapMan bin: DNA damage response > DNA repair polymerase activities > DNA polymerase zeta heterodimer > catalytic subunit REV3
Identifier: 14.2.6.1
Parent bin: DNA damage response > DNA repair polymerase activities > DNA polymerase zeta heterodimer
